A KEGG organism pathway
Organism: Kineobactrum salinum (Prokaryotes > Bacteria > other Gammaproteobacteria > Kineobactrum)
Genes are placed on KEGG's reference pathway by orthology. The organism may not use every step.

Genes
- rpoB (G3T16_13080): DNA-directed RNA polymerase subunit beta [K03043; EC 2.7.7.6]
- rpoC (G3T16_13085): DNA-directed RNA polymerase subunit beta' [K03046; EC 2.7.7.6]
- rpoA (G3T16_13255): DNA-directed RNA polymerase subunit alpha [K03040; EC 2.7.7.6]
- rpoZ (G3T16_09265): DNA-directed RNA polymerase subunit omega [K03060; EC 2.7.7.6]

The pathway described above: RNA polymerase - Kineobactrum salinum
KEGG pathway kim03020
Class: Genetic Information Processing > Transcription
